Organism: Punica granatum
Source: MapMan bin assignment (PLAZA 5.0)

Genes assigned to this bin (1):
- PGR142G0275

MapMan bin: RNA biosynthesis > organelle machinery > RNA polymerase activities > plastid-encoded RNA polymerase (PEP) complex > regulatory co-factor components > component TAC18
Identifier: 15.6.1.2.3.8
Parent bin: RNA biosynthesis > organelle machinery > RNA polymerase activities > plastid-encoded RNA polymerase (PEP) complex > regulatory co-factor components
